L-cysteine biosynthesis in Rhizopus azygosporus

Class: Amino-acid biosynthesis. Proteins placed by automatic annotation (unreviewed entries).

Sub-pathway: L-cysteine from L-homocysteine and L-serine
Step 1 of 2: cystathionine beta-synthase (EC 4.2.1.22). Genes: CU097_009564 (A0A367K1Z4)
  L-homocysteine + L-serine = L,L-cystathionine + H2O [RHEA:10112]
